Glutamine biosynthesis in Methylobacter S3L5C

Genome GCF_022788635.1 (Gammaproteobacteria); 5 of 6 orthologous groups present.

- GlnA, Glutamine synthetase (COG0174; EC 6.3.1.2): KKZ03_RS08910 (WP_243221142.1, 469 aa)
  L-glutamate + NH4(+) + ATP = L-glutamine + ADP + phosphate + H(+)
- GltB1, Glutamate synthase domain 1 (COG0067; EC 1.4.1.13): KKZ03_RS00815 (WP_243219356.1, 1827 aa), KKZ03_RS02150 (WP_243219763.1, 1539 aa)
  2 L-glutamate + NADP(+) = L-glutamine + 2-oxoglutarate + NADPH + H(+)
- GltB2, Glutamate synthase domain 2 (COG0069; EC 1.4.1.13): KKZ03_RS00815 (WP_243219356.1, 1827 aa), KKZ03_RS02150 (WP_243219763.1, 1539 aa)
  2 L-glutamate + NADP(+) = L-glutamine + 2-oxoglutarate + NADPH + H(+)
- GltB3, Glutamate synthase domain 3 (COG0070; EC 1.4.1.13): KKZ03_RS00815 (WP_243219356.1, 1827 aa), KKZ03_RS02150 (WP_243219763.1, 1539 aa)
  2 L-glutamate + NADP(+) = L-glutamine + 2-oxoglutarate + NADPH + H(+)
- GltD, NADPH-dependent glutamate synthase small chain (COG0493; EC 1.4.1.13): KKZ03_RS02145 (WP_243219762.1, 481 aa), KKZ03_RS06950 (WP_243220793.1, 1236 aa)
  2 L-glutamate + NADP(+) = L-glutamine + 2-oxoglutarate + NADPH + H(+)
Not found in this genome: GdhA (COG0334)
